L-methionine biosynthesis via de novo pathway in Candidatus Finniella inopinata

Class: Amino-acid biosynthesis. Proteins placed by automatic annotation (unreviewed entries).

Sub-pathway: L-homoserine from L-aspartate
Step 1 of 3: aspartate kinase (EC 2.7.2.4). Genes: EQU50_03655 (A0A4Q7DIK3)
  L-aspartate + ATP = 4-phospho-L-aspartate + ADP [RHEA:23776]
Step 2 of 3: aspartate-semialdehyde dehydrogenase (EC 1.2.1.11). Genes: asd (EQU50_03995, A0A4Q7DH51)
  L-aspartate 4-semialdehyde + phosphate + NADP(+) = 4-phospho-L-aspartate + NADPH + H(+) [RHEA:24284]
